Alanine and aspartate metabolism in Vibrio fluvialis PG41
Subsystem of AGORA2 Vibrio fluvialis PG41, a genome-scale metabolic model of Vibrio fluvialis PG41, version 2.01. It holds 12 reactions and 26 genes.

1. Alanine glyoxylate aminotransferase (irreversible) (AGTi), EC 2.6.1.44
   L-alanine + glyoxylate → Glycine + Pyruvate  (cytosol)
   Genes: (g.210314.CDS.4409 or g.210314.CDS.1611) and (g.210314.CDS.4409 or g.210314.CDS.1611)
   MetaNetX MNXR574

2. Alanine dehydrogenase (EC 1.4.1.1) (ALAD_R)
   L-alanine + Water + Nicotinamide adenine dinucleotide ⇌ proton + Nicotinamide adenine dinucleotide - reduced + Ammonium + Pyruvate  (cytosol)
   Genes: g.210314.CDS.51
   MetaNetX MNXR81648

3. Alanine Racemase (ALAR), EC 5.1.1.1
   L-alanine ⇌ D-alanine  (cytosol)
   Genes: ((g.210314.CDS.352 or g.210314.CDS.4345)) or ((g.210314.CDS.1208)) or ((g.210314.CDS.670))
   Rhea 20252; KEGG R00401; MetaNetX MNXR95693

4. D-alanine--D-alanine ligase (EC 6.3.2.4) (ALAALA)
   2 D-alanine + ATP → ADP + D-Alanyl-D-alanine + proton + hydrogenphosphate  (cytosol)
   MetaNetX MNXR614

5. D-Amino acid dehydrogenase (DAAD), EC 1.4.99.1
   D-alanine + Flavin adenine dinucleotide oxidized + Water → Flavin adenine dinucleotide reduced + Ammonium + Pyruvate  (cytosol)
   Genes: g.210314.CDS.852
   MetaNetX MNXR82105

6. N-Acetyl-L-Aspartate Amidohydrolase (NACASPAH), EC 3.5.1.15
   N-acetyl-L-aspartate(2-) + Water → Acetate + L-aspartate  (cytosol)
   Genes: g.210314.CDS.4406 or g.210314.CDS.4546
   MetaNetX MNXR101806

7. Argininosuccinate Synthase (ARGSS), EC 6.3.4.5
   L-aspartate + ATP + L-citrulline → AMP + N(omega)-(L-Arginino)succinate + proton + Diphosphate  (cytosol)
   Genes: g.210314.CDS.1968
   Rhea 10935; KEGG R01954; MetaNetX MNXR95949

8. Argininosuccinate Lyase (ARGSL), EC 4.3.2.1
   N(omega)-(L-Arginino)succinate ⇌ L-arginine + Fumarate  (cytosol)
   Genes: g.210314.CDS.1526
   Rhea 24023; KEGG R01086; MetaNetX MNXR95948

9. Asparagine Synthase (Glutamine-Hydrolysing) (ASNS1), EC 6.3.5.4
   L-aspartate + ATP + L-glutamine + Water → AMP + L-asparagine + L-glutamate + proton + Diphosphate  (cytosol)
   Genes: g.210314.CDS.127
   Rhea 12231; KEGG R00578; MetaNetX MNXR96059

10. L-Asparagine Amidohydrolase / Cyanoamino Acid Metabolism / Nitrogen Metabolism Ec:3.5.1.1 Ec:3.5.1.38 (r0127)
   L-asparagine + Water → L-aspartate + Ammonium  (cytosol)
   Genes: g.210314.CDS.60
   MetaNetX MNXR81754

11. L-aspartase (ASPT), EC 4.3.1.1
   L-aspartate → Fumarate + Ammonium  (cytosol)
   Genes: g.210314.CDS.1262
   Rhea 16604; KEGG R00490; MetaNetX MNXR96099

12. Aspartate Transaminase (ASPTA), EC 2.6.1.1
   2-Oxoglutarate + L-aspartate ⇌ L-glutamate + Oxaloacetate  (cytosol)
   Genes: g.210314.CDS.2674 or g.210314.CDS.4819 or g.210314.CDS.1610 or g.210314.CDS.3485 or g.210314.CDS.2868 or g.210314.CDS.1911 or g.210314.CDS.3432 or g.210314.CDS.1466 or g.210314.CDS.1666 or g.210314.CDS.2409 or g.210314.CDS.1504
   Rhea 21827; KEGG R00355; MetaNetX MNXR96079